Pathway: C5-Branched dibasic acid metabolism - Citrobacter rodentium
KEGG pathway cro00660
Organism: Citrobacter rodentium (Prokaryotes > Bacteria > Enterobacteria > Citrobacter)
The steps and any description are KEGG's general ones. This genome's genes are matched to them by orthology.
Class: Metabolism > Carbohydrate metabolism

## Isoleucine biosynthesis, pyruvate => 2-oxobutanoate (module M00535, partly present)
(1) Pyruvate => (R)-2-Methylmalate. Reaction R07399. No gene is listed for this step.
(2) (R)-2-Methylmalate <=> 2-Methylmaleate. (R)-2-Methylmalate <=> 2-Methylmaleate + H2O (R03896, EC 4.2.1.35). Catalysed by 3-isopropylmalate/(R)-2-methylmalate dehydratase large subunit: leuC (ROD_00801); 3-isopropylmalate/(R)-2-methylmalate dehydratase small subunit: leuD (ROD_00791).
(3) 2-Methylmaleate <=> D-erythro-3-Methylmalate. 2-Methylmaleate + H2O <=> D-erythro-3-Methylmalate (R03898, EC 4.2.1.35). Catalysed by 3-isopropylmalate/(R)-2-methylmalate dehydratase large subunit: leuC; 3-isopropylmalate/(R)-2-methylmalate dehydratase small subunit: leuD.
(4) D-erythro-3-Methylmalate <=> 2-Oxobutanoate. 2-Oxobutanoate + CO2 + NADH + H+ <=> D-erythro-3-Methylmalate + NAD+ (R00994, EC 1.1.1.85). Catalysed by 3-isopropylmalate dehydrogenase: leuB (ROD_00811), ROD_12401.

## Further reactions
Pyruvate => Parapyruvate. Parapyruvate <=> 2 Pyruvate (R00008, EC 4.1.3.17). Catalysed by 4-hydroxy-4-methyl-2-oxoglutarate aldolase: ROD_31651.
Pyruvate => (S)-2-Acetolactate. (S)-2-Acetolactate + CO2 <=> 2 Pyruvate (R00226, EC 2.2.1.6). Catalysed by acetolactate synthase I/II/III large subunit: ilvI (ROD_00841), ilvG (ROD_39801), ilvB (ROD_40601); acetolactate synthase I/III small subunit: ilvH (ROD_00851), ilvN (ROD_40611); acetolactate synthase II small subunit: ilvM (ROD_39791).
Itaconate <=> Itaconyl-CoA. ATP + Itaconate + CoA <=> ADP + Orthophosphate + Itaconyl-CoA (R02404, EC 6.2.1.5). Catalysed by succinyl-CoA synthetase alpha subunit: sucD (ROD_07261); succinyl-CoA synthetase beta subunit: sucC (ROD_07251).
